Chlorella Ohadii GEM (fayazsoleymani/c_ohadii_GEM): L-tyrosine biosynthesis II
Organism: Chlorella ohadii
4 reactions and 5 genes.
The model file names no subsystems; reactions are grouped by the subsystem or pathway that their identifiers have in BiGG, VMH, KEGG or MetaCyc, so a group may be only a fragment of its pathway.

1. chorismate mutase
   chorismate → prephenate  (chloroplast)
   Genes: KAI7844968.1 or KAI7844967.1

2. arogenate dehydrogenase, EC 1.3.1.78
   L-arogenate [cytoplasm] + NADP+ [cytoplasm] + 4.74386e-05 prot_KAI7842087.1 [0] → CO2 [cytoplasm] + NADPH [cytoplasm] + L-tyrosine [cytoplasm]
   Genes: KAI7837343.1

3. chorismate mutase_cytoplasm
   chorismate → prephenate  (cytoplasm)
   Genes: KAI7839998.1

4. prephenate aminotransferase, EC 2.6.1.79
   2-oxoglutarate [cytoplasm] + L-arogenate [cytoplasm] + 2.95596e-06 prot_KAI7840072.1 [0] → L-glutamate [cytoplasm] + prephenate [cytoplasm]
   Genes: KAI7836238.1 Closed in the default model.

Genes: KAI7844968.1, KAI7844967.1, KAI7837343.1, KAI7839998.1, KAI7836238.1